# Vesicle trafficking > post-Golgi trafficking > vesicle tethering > RAB-GTPase activities > A-class RAB GTPase

Organism: Malus domestica
Source: MapMan bin assignment (PLAZA 5.0)

Genes assigned to this bin (31):
MD04G1033200 MD07G1205800 MD10G1335600 MD01G1085800 MD10G1275700 MD01G1034200 MD06G1230900 MD17G1264100 MD07G1154900 MD00G1077000 MD14G1235500 MD10G1286600 MD05G1360000 MD15G1439000 MD00G1009500 MD03G1237100 MD11G1264700 MD05G1307500 MD05G1163800 MD14G1063200 MD05G1295600 MD11G1257800 MD11G1257700 MD07G1006300 MD15G1321700
MD03G1084700 MD08G1244300 MD09G1235000 MD01G1141600 MD12G1062500 MD02G1315800

Identifier: 22.3.4.1.1
Parent bin: Vesicle trafficking > post-Golgi trafficking > vesicle tethering > RAB-GTPase activities
